L-glutamate biosynthesis II

Organism: Thellungiella parvula
Source: TparvulaCyc enzyme list, placed on PMN pathways by enzyme name (computationally predicted pathway/genome database)

Identifier: GLUTAMATE-SYN2-PWY
Pathway class: L-glutamate Biosynthesis
Evidence in the reference record: computational

Summary (from the reference record of this pathway):
Summary from MetaCyc: Glutamate is biosynthesized in the mitochondrion from the tricarboxylic acid (TCA) cycle intermediate α-ketoglutarate. As shown in this pathway, glutamate dehydrogenase NAD(P)+ produces glutamate by reductive amination of α-ketoglutarate with ammonia. Glutamate is a precursor of proline, ornithine, arginine and glutamine. Other reactions of glutamate biosynthesis are also found. In bacteria, glutamate dehydrogenase and glutamate synthase are both involved in ammonia assimilation. Glutamate synthase (NADPH) (see pathway glutamate biosynthesis I) is widespread in bacteria and is utilized at low concentrations of ammonia. Glutamate dehydrogenase (NADP+) (see pathway glutamate biosynthesis III) does not appear to operate when ammonia is scarce. In fungi and plants, glutamate synthase (NADH) is also involved in ammonia assimilation (see pathway glutamate biosynthesis IV). Plants and cyanobacteria [PMID 10898944] can use a ferredoxin-dependent glutamate synthase (see pathway glutamate biosynthesis V).

Reaction steps:
1. NAD(P)H + 2-oxoglutarate + ammonium + H+ <=> NAD(P)+ + H2O + L-glutamate (EC 1.4.1.3; GLUTAMATE-DEHYDROGENASE-NADP+-RXN)
   enzyme: glutamate dehydrogenase, encoded by TP6G26150, TP6G35430, TP1G38360, TP3G02880

Genes (4): TP6G26150, TP6G35430, TP1G38360, TP3G02880
